A KEGG organism pathway
Organism: Methylovirgula sp. HY1 (Prokaryotes > Bacteria > Alphaproteobacteria > Methylovirgula)
The steps and any description are KEGG's general ones. This genome's genes are matched to them by orthology.
Only part of this genome's gene assignments is listed here.

## Reaction sequence 1
1. 2-Oxoglutarate + Enzyme N6-(lipoyl)lysine => [Dihydrolipoyllysine-residue succinyltransferase] S-succinyldihydrolipoyllysine. 2-Oxoglutarate + Thiamin diphosphate <=> 3-Carboxy-1-hydroxypropyl-ThPP + CO2 (R00621, EC 1.2.4.2). Catalysed by 2-oxoglutarate dehydrogenase E1 component: sucA (MHY1_02735). Then: 3-Carboxy-1-hydroxypropyl-ThPP + Enzyme N6-(lipoyl)lysine <=> [Dihydrolipoyllysine-residue succinyltransferase] S-succinyldihydrolipoyllysine + Thiamin diphosphate (R03316, EC 1.2.4.2). Catalysed by 2-oxoglutarate dehydrogenase E1 component: sucA. Alternatively: 2-Oxoglutarate + Enzyme N6-(lipoyl)lysine <=> [Dihydrolipoyllysine-residue succinyltransferase] S-succinyldihydrolipoyllysine + CO2 (R01700, EC 1.2.4.2). Catalysed by 2-oxoglutarate dehydrogenase E1 component: sucA.
2. [Dihydrolipoyllysine-residue succinyltransferase] S-succinyldihydrolipoyllysine <=> Succinyl-CoA + Enzyme N6-(dihydrolipoyl)lysine. Succinyl-CoA + Enzyme N6-(dihydrolipoyl)lysine <=> CoA + [Dihydrolipoyllysine-residue succinyltransferase] S-succinyldihydrolipoyllysine (R02570, EC 2.3.1.61). Catalysed by 2-oxoglutarate dehydrogenase E2 component (dihydrolipoamide succinyltransferase): sucB (MHY1_02736).
3. Enzyme N6-(dihydrolipoyl)lysine <=> Enzyme N6-(lipoyl)lysine. Enzyme N6-(dihydrolipoyl)lysine + NAD+ <=> Enzyme N6-(lipoyl)lysine + NADH + H+ (R07618, EC 1.8.1.4). Catalysed by dihydrolipoyl dehydrogenase: lpd_1 (MHY1_00662), lpd3 (MHY1_02738).
4. Succinyl-CoA <=> Succinate. ATP + Succinate + CoA <=> ADP + Orthophosphate + Succinyl-CoA (R00405, EC 6.2.1.5). Catalysed by succinyl-CoA synthetase alpha subunit: sucD_1 (MHY1_01629), sucD_3 (MHY1_02734); succinyl-CoA synthetase beta subunit: sucC_1 (MHY1_01628), sucC_3 (MHY1_02733).
5. Succinate <=> Fumarate. Quinone + Succinate <=> Hydroquinone + Fumarate (R02164, EC 1.3.5.1). Catalysed by succinate dehydrogenase flavoprotein subunit: sdhA (MHY1_01766); succinate dehydrogenase iron-sulfur subunit: sdhB (MHY1_01765); succinate dehydrogenase membrane anchor subunit: MHY1_01767.
6. Fumarate <=> (S)-Malate. (S)-Malate <=> Fumarate + H2O (R01082, EC 4.2.1.2). Catalysed by fumarate hydratase, class I: fumA (MHY1_02599).
7. (S)-Malate <=> Oxaloacetate. (S)-Malate + NAD+ <=> Oxaloacetate + NADH + H+ (R00342, EC 1.1.1.37). Catalysed by malate dehydrogenase: mdh (MHY1_02732).

## Reaction sequence 2
1. Pyruvate + Thiamin diphosphate => 2-(alpha-Hydroxyethyl)thiamine diphosphate. Pyruvate + Thiamin diphosphate <=> 2-(alpha-Hydroxyethyl)thiamine diphosphate + CO2 (R00014, EC 1.2.4.1). Catalysed by pyruvate dehydrogenase E1 component subunit alpha: acoA (MHY1_00658), acoA (MHY1_p00162); pyruvate dehydrogenase E1 component subunit beta: bfmBAB (MHY1_00659), pdhB (MHY1_p00161).
2. 2-(alpha-Hydroxyethyl)thiamine diphosphate + Enzyme N6-(lipoyl)lysine <=> [Dihydrolipoyllysine-residue acetyltransferase] S-acetyldihydrolipoyllysine + Thiamin diphosphate (R03270, EC 1.2.4.1). Catalysed by pyruvate dehydrogenase E1 component subunit alpha: acoA; pyruvate dehydrogenase E1 component subunit beta: bfmBAB, pdhB.
3. [Dihydrolipoyllysine-residue acetyltransferase] S-acetyldihydrolipoyllysine <=> Acetyl-CoA + Enzyme N6-(dihydrolipoyl)lysine. Acetyl-CoA + Enzyme N6-(dihydrolipoyl)lysine <=> CoA + [Dihydrolipoyllysine-residue acetyltransferase] S-acetyldihydrolipoyllysine (R02569, EC 2.3.1.12). Catalysed by pyruvate dehydrogenase E2 component (dihydrolipoyllysine-residue acetyltransferase): pdhC (MHY1_00660), odhB (MHY1_p00160).
- Alternative to steps 1-3: Pyruvate => Acetyl-CoA. Pyruvate + CoA + NAD+ <=> Acetyl-CoA + CO2 + NADH + H+ (R00209, EC 1.2.1.104). Catalysed by pyruvate dehydrogenase E1 component subunit alpha: acoA; pyruvate dehydrogenase E1 component subunit beta: bfmBAB, pdhB; dihydrolipoyl dehydrogenase: lpd_1, lpd3; pyruvate dehydrogenase E2 component (dihydrolipoyllysine-residue acetyltransferase): pdhC, odhB. Alternatively: 2 Reduced ferredoxin + Acetyl-CoA + CO2 + 2 H+ <=> 2 Oxidized ferredoxin + Pyruvate + CoA (R01196, EC 1.2.7.1). Catalysed by pyruvate-ferredoxin/flavodoxin oxidoreductase: nifJ (MHY1_p00022). Alternatively: Pyruvate + CoA + Oxidized flavodoxin <=> Acetyl-CoA + CO2 + Reduced flavodoxin (R10866, EC 1.2.8.1). Catalysed by pyruvate-ferredoxin/flavodoxin oxidoreductase: nifJ.
4. Enzyme N6-(dihydrolipoyl)lysine <=> Enzyme N6-(lipoyl)lysine. Reaction R07618 (lpd_1, lpd3), as in step 3 of reaction sequence 1.

## Reaction sequence 3 (genes listed for only part of it)
1. Oxaloacetate + Acetyl-CoA <=> Citrate. Citrate + CoA <=> Acetyl-CoA + H2O + Oxaloacetate (R00351, EC 2.3.3.1, 2.3.3.5). Catalysed by citrate synthase: gltA_1 (MHY1_00613); 2-methylcitrate synthase: prpC (MHY1_02554).
2. Citrate <=> Isocitrate. Reaction R01325 then R01900 or R01324.
3. Isocitrate => 2-Oxoglutarate. Isocitrate + NADP+ <=> Oxalosuccinate + NADPH + H+ (R01899, EC 1.1.1.42). Catalysed by isocitrate dehydrogenase: icd (MHY1_00030). Then: Oxalosuccinate <=> 2-Oxoglutarate + CO2 (R00268, EC 1.1.1.42). Catalysed by isocitrate dehydrogenase: icd. Alternatively: Isocitrate + NADP+ <=> 2-Oxoglutarate + CO2 + NADPH + H+ (R00267, EC 1.1.1.42). Catalysed by isocitrate dehydrogenase: icd.

This pathway is Citrate cycle (TCA cycle) - Methylovirgula sp. HY1.
KEGG pathway mehy00020
Class: Metabolism > Carbohydrate metabolism

## Modules complete in this genome
- Citrate cycle, first carbon oxidation, oxaloacetate => 2-oxoglutarate (M00010)
- Citrate cycle, second carbon oxidation, 2-oxoglutarate => oxaloacetate (M00011)
- Pyruvate oxidation, pyruvate => acetyl-CoA (M00307)
- Methylcitrate cycle (M00982)
